Organism: Strix occidentalis caurina. Proteins placed by automatic annotation (unreviewed entries).

Member: 2-methoxy-6-polyprenyl-1,4-benzoquinol methylase (EC 2.1.1.201). Genes: COQ5 (A0A8D0EJD9)
  a 2-methoxy-6-(all-trans-polyprenyl)benzene-1,4-diol + S-adenosyl-L-methionine = a 5-methoxy-2-methyl-3-(all-trans-polyprenyl)benzene-1,4-diol + S-adenosyl-L-homocysteine + H(+) [RHEA:28286]
Member: 3-demethylubiquinol 3-O-methyltransferase (EC 2.1.1.64); polyprenyldihydroxybenzoate methyltransferase (EC 2.1.1.114). Genes: COQ3 (A0A8D0F1I4)
  a 3-demethylubiquinol + S-adenosyl-L-methionine = a ubiquinol + S-adenosyl-L-homocysteine + H(+) [RHEA:44380]
  a 3-demethylubiquinone + S-adenosyl-L-methionine = a ubiquinone + S-adenosyl-L-homocysteine [RHEA:81215]
  a 3,4-dihydroxy-5-(all-trans-polyprenyl)benzoate + S-adenosyl-L-methionine = a 4-hydroxy-3-methoxy-5-(all-trans-polyprenyl)benzoate + S-adenosyl-L-homocysteine + H(+) [RHEA:44452]
Member: 4-hydroxybenzoate polyprenyltransferase (EC 2.5.1.39). Genes: COQ2 (A0A8D0F5Q2)
  an all-trans-polyprenyl diphosphate + 4-hydroxybenzoate = a 4-hydroxy-3-(all-trans-polyprenyl)benzoate + diphosphate [RHEA:44504]
  all-trans-decaprenyl diphosphate + 4-hydroxybenzoate = 4-hydroxy-3-(all-trans-decaprenyl)benzoate + diphosphate [RHEA:44564]
  all-trans-nonaprenyl diphosphate + 4-hydroxybenzoate = 4-hydroxy-3-(all-trans-nonaprenyl)benzoate + diphosphate [RHEA:17709]
Member: 4-hydroxybenzoate polyprenyltransferase (EC 2.5.1.39). Genes: ENSSOCG00000004907.1 (A0A8D0EWJ5)
  all-trans-decaprenyl diphosphate + 4-hydroxybenzoate = 4-hydroxy-3-(all-trans-decaprenyl)benzoate + diphosphate [RHEA:44564]
  menadiol + (2E,6E,10E)-geranylgeranyl diphosphate = menaquinol-4 + diphosphate [RHEA:74083]
Member: 3-demethoxyubiquinol 3-hydroxylase (EC 1.14.99.60). Genes: COQ7 (A0A8D0FTF1)
  a 5-methoxy-2-methyl-3-(all-trans-polyprenyl)benzene-1,4-diol + AH2 + O2 = a 3-demethylubiquinol + A + H2O [RHEA:50908]
Member: 4-hydroxy-3-methoxy-5-polyprenylbenzoate decarboxylase (EC 4.1.1.130). Genes: COQ4 (A0A8D0L0K4)
  a 4-hydroxy-3-methoxy-5-(all-trans-polyprenyl)benzoate + H(+) = a 2-methoxy-6-(all-trans-polyprenyl)phenol + CO2 [RHEA:81179]
Member: 4-hydroxy-3-polyprenylbenzoate 5-hydroxylase (EC 1.14.15.45); 2-methoxy-6-polyprenylphenol 4-hydroxylase (EC 1.14.15.46). Genes: COQ6 (A0A8D0FYZ5)
  a 4-hydroxy-3-(all-trans-polyprenyl)benzoate + 2 reduced [2Fe-2S]-[ferredoxin] + O2 + 2 H(+) = a 3,4-dihydroxy-5-(all-trans-polyprenyl)benzoate + 2 oxidized [2Fe-2S]-[ferredoxin] + H2O [RHEA:81195]
  a 2-methoxy-6-(all-trans-polyprenyl)phenol + 2 reduced [2Fe-2S]-[ferredoxin] + O2 + 2 H(+) = a 2-methoxy-6-(all-trans-polyprenyl)benzene-1,4-diol + 2 oxidized [2Fe-2S]-[ferredoxin] + H2O [RHEA:81183]
Other members. Genes: ENSSOCG00000007705.1 (A0A8D0F239)

Pathway: ubiquinone biosynthesis (cofactor biosynthesis) in Strix occidentalis caurina.
